Organism: Alteribacter keqinensis. Proteins placed by automatic annotation (unreviewed entries).

Sub-pathway: sn-glycerol 3-phosphate from glycerol
Step 1 of 1: glycerol kinase (EC 2.7.1.30). Genes: glpK (EBO34_00665, A0A3M7TTB0), glpK (EBO34_08875, A0A3M7TWS6)
  glycerol + ATP = sn-glycerol 3-phosphate + ADP + H(+) [RHEA:21644]

Sub-pathway: glycerone phosphate from sn-glycerol 3-phosphate (anaerobic route)
Step 1 of 1: glycerol-3-phosphate dehydrogenase (EC 1.1.5.3). Genes: EBO34_00670 (A0A3M7TSD4)
  a quinone + sn-glycerol 3-phosphate = dihydroxyacetone phosphate + a quinol [RHEA:18977]

Pathway: glycerol degradation via glycerol kinase pathway (polyol metabolism) in Alteribacter keqinensis.
